Pathway: One carbon pool by folate - Helicobacter suis
KEGG pathway hsh00670
Organism: Helicobacter suis (Prokaryotes > Bacteria > Campylobacterota > Helicobacter)
Projected from a reference pathway through KEGG orthologs, so not all of it need apply to this organism.
Class: Metabolism > Metabolism of cofactors and vitamins

C1-unit interconversion, prokaryotes (module M00140, partly present):
(1) Tetrahydrofolate <=> 5,10-Methylenetetrahydrofolate. 5,10-Methylenetetrahydrofolate + Glycine + H2O <=> Tetrahydrofolate + L-Serine (R00945, EC 2.1.2.1). Catalysed by glycine hydroxymethyltransferase: glyA (NHP194022_03690).
(2) 5,10-Methylenetetrahydrofolate <=> 5,10-Methenyltetrahydrofolate. 5,10-Methylenetetrahydrofolate + NADP+ <=> 5,10-Methenyltetrahydrofolate + NADPH (R01220, EC 1.5.1.5). Catalysed by methylenetetrahydrofolate dehydrogenase (NADP+) / methenyltetrahydrofolate cyclohydrolase: folD (NHP194022_15340).
(3) 5,10-Methenyltetrahydrofolate <=> 10-Formyltetrahydrofolate. 5,10-Methenyltetrahydrofolate + H2O <=> 10-Formyltetrahydrofolate + H+ (R01655, EC 3.5.4.9). Catalysed by methylenetetrahydrofolate dehydrogenase (NADP+) / methenyltetrahydrofolate cyclohydrolase: folD.
(4) 10-Formyltetrahydrofolate <=> Tetrahydrofolate. Reaction R00943. No gene is listed for this step.

Further reactions:
- L-Methionine => S-Adenosyl-L-methionine. Orthophosphate + Diphosphate + S-Adenosyl-L-methionine <=> ATP + L-Methionine + H2O (R00177, EC 2.5.1.6). Catalysed by S-adenosylmethionine synthetase: metK (NHP194022_07440).
- 5,10-Methylenetetrahydrofolate <=> Tetrahydrofolate. 5,10-Methylenetetrahydrofolate + dUMP + NADPH + H+ <=> Tetrahydrofolate + dTMP + NADP+ (R06613, EC 2.1.1.148). Catalysed by thymidylate synthase (FAD): thyX (NHP194022_00240).
- Folinic acid => 5,10-Methenyltetrahydrofolate. ATP + Folinic acid + H+ <=> ADP + Orthophosphate + 5,10-Methenyltetrahydrofolate (R02301, EC 6.3.3.2). Catalysed by 5-formyltetrahydrofolate cyclo-ligase: NHP194022_13560.
- 5,10-Methenyltetrahydrofolate => Tetrahydrofolate. 5'-Phosphoribosylglycinamide + 5,10-Methenyltetrahydrofolate + H2O <=> 5'-Phosphoribosyl-N-formylglycinamide + Tetrahydrofolate (R04326, EC 2.1.2.2). Catalysed by phosphoribosylglycinamide formyltransferase 1: purN (NHP194022_10330).
- 10-Formyltetrahydrofolate <=> Tetrahydrofolate. 10-Formyltetrahydrofolate + 5'-Phosphoribosylglycinamide <=> Tetrahydrofolate + 5'-Phosphoribosyl-N-formylglycinamide (R04325, EC 2.1.2.2). Catalysed by phosphoribosylglycinamide formyltransferase 1: purN.
